Organism: Alkalihalobacillus sp. LMS39, genome GCF_022812285.1 (Bacilli); 11 of 16 orthologous groups of one pathway present.

- RsmA, 16S rRNA A1518 and A1519 N6-dimethyltransferase RsmA/KsgA/DIM1 (COG0030; EC 2.1.1.182): MM271_RS00245 (WP_243530393.1, 291 aa), MM271_RS10570 (WP_243533759.1, 281 aa)
  adenosine(1518)/adenosine(1519) in 16S rRNA + 4 S-adenosyl-L-methionine = N(6)-dimethyladenosine(1518)/N(6)-dimethyladenosine(1519) in 16S rRNA + 4 S-adenosyl-L-homocysteine + 4 H(+)
- RsmB, 16S rRNA C967 or C1407 C5-methylase, RsmB/RsmF family (COG0144; EC 2.1.1.176): MM271_RS16910 (WP_243528405.1, 450 aa)
  cytidine(967) in 16S rRNA + S-adenosyl-L-methionine = 5-methylcytidine(967) in 16S rRNA + S-adenosyl-L-homocysteine + H(+)
- RsmC, 16S rRNA G1207 or 23S rRNA G1835 methylase RsmC/RlmG (COG2813; EC 2.1.1.172;EC 2.1.1.174): MM271_RS00660 (WP_243534258.1, 200 aa)
  guanosine(1207) in 16S rRNA + S-adenosyl-L-methionine = N(2)-methylguanosine(1207) in 16S rRNA + S-adenosyl-L-homocysteine + H(+); guanosine(1835) in 23S rRNA + S-adenosyl-L-methionine = N(2)-methylguanosine(1835) in 23S rRNA + S-adenosyl-L-homocysteine + H(+)
- RsmD, 16S rRNA G966 N2-methylase RsmD (COG0742; EC 2.1.1.171): MM271_RS17235 (WP_243528510.1, 185 aa)
  guanosine(966) in 16S rRNA + S-adenosyl-L-methionine = N(2)-methylguanosine(966) in 16S rRNA + S-adenosyl-L-homocysteine + H(+)
- RsmE, 16S rRNA U1498 N3-methylase RsmE (COG1385; EC 2.1.1.193): MM271_RS08575 (WP_243533128.1, 250 aa)
  uridine(1498) in 16S rRNA + S-adenosyl-L-methionine = N(3)-methyluridine(1498) in 16S rRNA + S-adenosyl-L-homocysteine + H(+)
- RsmG, 16S rRNA G527 N7-methylase RsmG (COG0357; EC 2.1.1.170): MM271_RS23710 (WP_243530315.1, 238 aa)
  guanosine(527) in 16S rRNA + S-adenosyl-L-methionine = N(7)-methylguanosine(527) in 16S rRNA + S-adenosyl-L-homocysteine
- RmsH, 16S rRNA C1402 N4-methylase RsmH (COG0275; EC 2.1.1.199): MM271_RS17160 (WP_243528491.1, 310 aa), MM271_RS20420 (WP_243529337.1, 192 aa)
  cytidine(1402) in 16S rRNA + S-adenosyl-L-methionine = N(4)-methylcytidine(1402) in 16S rRNA + S-adenosyl-L-homocysteine + H(+)
- RsmI, 16S rRNA C1402 (ribose-2'-O) methylase RsmI (COG0313; EC 2.1.1.198): MM271_RS00215 (WP_243530388.1, 289 aa)
  cytidine(1402) in 16S rRNA + S-adenosyl-L-methionine = 2'-O-methylcytidine(1402) in 16S rRNA + S-adenosyl-L-homocysteine + H(+)
- RimM, 16S rRNA maturation factor RimM (COG0806): MM271_RS16775 (WP_243534571.1, 172 aa)
- RsuA, 16S rRNA U516 or 23S rRNA U2605 pseudouridylate synthase RsuA (COG1187; EC 5.4.99.19): MM271_RS14305 (WP_243534537.1, 239 aa), MM271_RS20340 (WP_243534621.1, 238 aa), MM271_RS23460 (WP_243530211.1, 238 aa)
  uridine(516) in 16S rRNA = pseudouridine(516) in 16S rRNA
- YbeY, 16S rRNA maturation RNase YbeY (COG0319): MM271_RS08735 (WP_243533182.1, 156 aa)
Not found in this genome: IMP4 (COG2136), Nop10 (COG2260), Tsr3 (COG2042), GAR1 (COG3277), RlmE (COG0293)

Pathway or system: 16S rRNA modification.
